Methylglyoxal Metabolism in Vibrio panuliri CAIM 703
Subsystem of EMBL GEMs Vibrio panuliri CAIM 703, a genome-scale metabolic model of Vibrio panuliri CAIM 703. It holds 5 reactions and 8 genes.
The model file names no subsystems; reactions are grouped by the subsystem or pathway that their identifiers have in BiGG, VMH, KEGG or MetaCyc, so a group may be only a fragment of its pathway.

- Dihydroxyacetone phosphate => Methylglyoxal + Phosphate in the cytosol. Methylglyoxal synthase (EC 4.2.3.3), encoded by WP_075710870.1 (can also be spontaneous).
- H+ + Methylglyoxal + NADPH => Acetol + NADP+ in the cytosol. Aldose reductase (methylglyoxal) (EC 1.1.1.-), encoded by WP_075706532.1 or WP_075711049.1.
- H+ + Methylglyoxal + NADH => D-Lactaldehyde + NAD+ in the cytosol. D-Lactaldehyde:NAD+ 1-oxidoreductase (EC 1.1.1.79), encoded by WP_075706121.1.
- Reduced glutathione + Methylglyoxal => (R)-S-Lactoylglutathione in the cytosol. Lactoylglutathione lyase (EC 4.4.1.5), encoded by WP_075705651.1 or WP_075708519.1.
- H2O + (R)-S-Lactoylglutathione => Reduced glutathione + H+ + D-Lactate in the cytosol. Hydroxyacylglutathione hydrolase (EC 3.1.2.6), encoded by WP_075706920.1 or WP_075707639.1.

Genes: WP_075706532.1, WP_075711049.1, WP_075706920.1, WP_075707639.1, WP_075706121.1, WP_075705651.1, WP_075708519.1, WP_075710870.1